MapMan bin: Amino acid metabolism > biosynthesis > glutamate family > glutamate-derived amino acids
Species: Chenopodium quinoa
Database: MapMan bin assignment (PLAZA 5.0)
Identifier: 4.1.1.1
Parent bin: Amino acid metabolism > biosynthesis > glutamate family
Child terms with annotated genes: Amino acid metabolism > biosynthesis > glutamate family > glutamate-derived amino acids > ornithine (13); Amino acid metabolism > biosynthesis > glutamate family > glutamate-derived amino acids > arginine (10); Amino acid metabolism > biosynthesis > glutamate family > glutamate-derived amino acids > gamma-aminobutyrate (GABA) (8); Amino acid metabolism > biosynthesis > glutamate family > glutamate-derived amino acids > proline (6)

Amino acid metabolism > biosynthesis > glutamate family > glutamate-derived amino acids > ornithine (13):
AUR62036580 LOC110685313 LOC110685341 LOC110714571 AUR62031166 LOC110739185 LOC110730190 AUR62035865 LOC110704955 LOC110685743 LOC110732532 LOC110682443 LOC110698595

Amino acid metabolism > biosynthesis > glutamate family > glutamate-derived amino acids > arginine (10):
LOC110685368, LOC110702481, AUR62010627, AUR62004928, LOC110737108, AUR62015395, LOC110703812, LOC110713923, LOC110705557, LOC110717694

Amino acid metabolism > biosynthesis > glutamate family > glutamate-derived amino acids > gamma-aminobutyrate (GABA) (8):
LOC110681895, LOC110733955, AUR62017793, AUR62010123, AUR62017795, LOC110733228, LOC110740036, LOC110681893

Amino acid metabolism > biosynthesis > glutamate family > glutamate-derived amino acids > proline (6):
- LOC110710563 (pyrroline-5-carboxylate reductase-like)
- AUR62012146
- LOC110722294 (delta-1-pyrroline-5-carboxylate synthase)
- LOC110712844 (pyrroline-5-carboxylate reductase-like)
- AUR62002697
- LOC110728525 (ornithine aminotransferase, mitochondrial-like)
